Organism: Solanum tuberosum
Source: MapMan bin assignment (Mercator4 v7, UniTato)

Genes assigned to this bin (8):
Soltu.DM.10G015810, Soltu.DM.04G035630, Soltu.DM.10G015850, Soltu.DM.04G035640, Soltu.DM.10G015830, Soltu.DM.10G015840, Soltu.DM.04G035610, Soltu.DM.03G006080

MapMan bin: 8 > 2 > 3 > 3
Identifier: 8.2.3.3
Parent bin: Secondary metabolism > phenolics biosynthesis > lignan biosynthesis
